MapMan bin: Multi-process regulation > phosphatidylinositol and inositol phosphate system > biosynthesis > lyso-phosphatidylinositol acyltransferase (LPIAT)
Species: Lolium perenne
Database: MapMan bin assignment (PLAZA 5.0)
Identifier: 27.5.1.2
Parent bin: Multi-process regulation > phosphatidylinositol and inositol phosphate system > biosynthesis

Genes assigned to this bin (1):
- V3.Lp_chr3_0G23142
